Organism: Calamus simplicifolius
Source: MapMan bin assignment (PLAZA 5.0)

Genes assigned to this bin (1):
- CALSI_Maker00003066

MapMan bin: Amino acid metabolism > biosynthesis > shikimate family > shikimate pathway > 3-dehydroquinate dehydratase and shikimate dehydrogenase
Identifier: 4.1.5.1.3
Parent bin: Amino acid metabolism > biosynthesis > shikimate family > shikimate pathway
